Methylglyoxal degradation in Chionoecetes opilio

Class: Secondary metabolite metabolism. Proteins placed by automatic annotation (unreviewed entries).

Other members. Genes: Glo1 (GWK47_014608, A0A8J5C0D8)
